Organism: Paenirhizobium selenitireducens ATCC BAA-1503. Proteins placed by automatic annotation (unreviewed entries).

Sub-pathway: L-homocysteine from O-succinyl-L-homoserine
Step 1 of 1. Genes: metZ (RHIZ70_1197, A0A376ACA1)
  O-succinyl-L-homoserine + hydrogen sulfide = L-homocysteine + succinate [RHEA:27826]

Sub-pathway: L-homoserine from L-aspartate
Step 1 of 3: aspartate kinase (EC 2.7.2.4). Genes: RHIZ70_3386 (A0A376AIM5)
  L-aspartate + ATP = 4-phospho-L-aspartate + ADP [RHEA:23776]
Step 2 of 3: aspartate-semialdehyde dehydrogenase (EC 1.2.1.11). Genes: asd (RHIZ70_4442, A0A376ALU9)
  L-aspartate 4-semialdehyde + phosphate + NADP(+) = 4-phospho-L-aspartate + NADPH + H(+) [RHEA:24284]

Sub-pathway: L-methionine from L-homocysteine (MetH route)
Step 1 of 1: methionine synthase (EC 2.1.1.13). Genes: RHIZ70_1979 (A0A376AEK5)
  (6S)-5-methyl-5,6,7,8-tetrahydrofolate + L-homocysteine = (6S)-5,6,7,8-tetrahydrofolate + L-methionine [RHEA:11172]

Sub-pathway: O-acetyl-L-homoserine from L-homoserine
Step 1 of 1: homoserine O-acetyltransferase (EC 2.3.1.31). Genes: metAA (RHIZ70_704, A0A376AB14)
  L-homoserine + acetyl-CoA = O-acetyl-L-homoserine + CoA [RHEA:13701]

Not placed at a step:
Other members. Genes: RHIZ70_3208 (A0A376AIJ4)

Pathway: L-methionine biosynthesis via de novo pathway (amino-acid biosynthesis) in Paenirhizobium selenitireducens ATCC BAA-1503.
